Acinetobacter junii A2-1

Carbohydrate-active enzymes of this genome, by CAZy family (locus or protein name [GenBank protein]).
Taxonomy ID: 40215
Lineage: cellular organisms; Bacteria; Pseudomonadati; Pseudomonadota; Gammaproteobacteria; Moraxellales; Moraxellaceae; Acinetobacter
Glycoside Hydrolases (GH) in 15 proteins; GlycosylTransferases (GT) in 17 proteins; Carbohydrate Esterases (CE) in 4 proteins; Carbohydrate-Binding Modules (CBM) in 5 proteins

GH3
  MRY16_02290 (NagZ) [UOB52830.1]
GH23
  MRY16_14210 [UOB53944.1]
  MRY16_11035 [UOB51660.1]
  MRY16_14205 [UOB52246.1]
  MRY16_11050 [UOB51663.1]
  MRY16_12735 [UOB51975.1]
GH23+CBM50+CBM50+CBM50+CBM50+CBM50+CBM50+CBM50+CBM50
  MRY16_10320 [UOB51529.1]
GH24
  MRY16_09150 [UOB51304.1]
GH25
  MRY16_14125 [UOB52231.1]
GH103
  MRY16_15035 [UOB52392.1]
  MRY16_06535 (MltB) [UOB53614.1]
GH108
  MRY16_08895 [UOB51255.1]
GHnc
  MRY16_05055 (MltG) [UOB53333.1]
  MRY16_06530 [UOB53613.1]
GT2
  MRY16_10735 [UOB51608.1]
  MRY16_11230 (PgaC) [UOB51699.1]
  MRY16_10965 (PgaC) [UOB51648.1]
GT4
  MRY16_14715 [UOB52333.1]
  MRY16_12525 [UOB51940.1]
GT19
  MRY16_08100 (LpxB) [UOB53903.1]
GT25
  MRY16_12390 [UOB51914.1]
GT28
  MRY16_00665 (MurG) [UOB52538.1]
GT30
  MRY16_00790 [UOB52562.1]
GT51
  MRY16_01305 (PonA) [UOB52651.1]
  MRY16_06885 (MrcB) [UOB53676.1]
  MRY16_10790 (MtgA) [UOB51618.1]
GT73
  MRY16_12375 (fragment) [UOB51911.1]
GT119
  MRY16_05445 (RodA) [UOB53405.1]
  MRY16_06540 (RodA) [UOB53615.1]
  MRY16_13895 (FtsW) [UOB52188.1]
GTnc
  MRY16_12385 [UOB51913.1]
CE4
  MRY16_11235 (PgaB) [UOB51700.1]
  MRY16_06220 (PuuE) [UOB53553.1]
CE4+GH153
  MRY16_10970 (PgaB) [UOB53921.1]
CE11
  MRY16_00695 (LpxC) [UOB52544.1]
CBM50
  MRY16_14305 [UOB52259.1]
  MRY16_05765 [UOB53465.1]
  MRY16_03925 (LysM) [UOB53126.1]
CBMnc
  MRY16_09495 [UOB51372.1]